A KEGG organism pathway
Organism: Echinococcus granulosus (hydatid tapeworm) (Eukaryotes > Animals > other Protostomes > Flatworms)
Genes are placed on KEGG's reference pathway by orthology. The organism may not use every step.
Only part of this genome's gene assignments is listed here.

[Reaction sequence 1]
1. (Glc)3 (GlcNAc)2 (Man)9 (Asn)1 => (Glc)2 (GlcNAc)2 (Man)9 (Asn)1. H2O + G00009 <=> beta-D-Glucose + G00171 (R05979, EC 3.2.1.106). Catalysed by mannosyl-oligosaccharide glucosidase: EGR_08968.
2. (Glc)2 (GlcNAc)2 (Man)9 (Asn)1 => (Glc)1 (GlcNAc)2 (Man)9 (Asn)1. H2O + G00171 <=> D-Glucose + G00010 (R05980, EC 3.2.1.207). Catalysed by mannosyl-oligosaccharide alpha-1,3-glucosidase: EGR_04461.
3. (Glc)1 (GlcNAc)2 (Man)9 (Asn)1 => (GlcNAc)2 (Man)9 (Asn)1. H2O + G00010 <=> D-Glucose + G00011 (R05981, EC 3.2.1.207). Catalysed by mannosyl-oligosaccharide alpha-1,3-glucosidase: EGR_04461.
4. (GlcNAc)2 (Man)9 (Asn)1 => (GlcNAc)2 (Man)8 (Asn)1. H2O + G00011 <=> D-Mannose + G10694 (R06722, EC 3.2.1.209). Catalysed by endoplasmic reticulum Man9GlcNAc2 1,2-alpha-mannosidase: EGR_00365.
5. (GlcNAc)2 (Man)8 (Asn)1 => (GlcNAc)2 (Man)5 (Asn)1. G10694 + 3 H2O <=> G00012 + 3 D-Mannose (R12479, EC 3.2.1.113). Catalysed by mannosyl-oligosaccharide alpha-1,2-mannosidase: EGR_04601.

[Reaction sequence 2 (genes listed for only part of it)]
1. Dolichyl phosphate => N-Acetyl-D-glucosaminyldiphosphodolichol. UDP-N-acetyl-alpha-D-glucosamine + Dolichyl phosphate <=> UMP + N-Acetyl-D-glucosaminyldiphosphodolichol (R05969, EC 2.7.8.15). Catalysed by UDP-N-acetylglucosamine--dolichyl-phosphate N-acetylglucosaminephosphotransferase: EGR_09477.
2. N-Acetyl-D-glucosaminyldiphosphodolichol => N,N'-Chitobiosyldiphosphodolichol. UDP-N-acetyl-D-glucosamine + N-Acetyl-D-glucosaminyldiphosphodolichol <=> UDP + N,N'-Chitobiosyldiphosphodolichol (R05970, EC 2.4.1.141). Catalysed by beta-1,4-N-acetylglucosaminyltransferase: EGR_07917.
3. N,N'-Chitobiosyldiphosphodolichol => (GlcNAc)2 (Man)1 (PP-Dol)1. GDP-D-mannose + N,N'-Chitobiosyldiphosphodolichol <=> GDP + G00003 (R05972, EC 2.4.1.142). Catalysed by beta-1,4-mannosyltransferase: EGR_04226.
4. (GlcNAc)2 (Man)1 (PP-Dol)1 => (GlcNAc)2 (Man)2 (PP-Dol)1. GDP-D-mannose + G00003 <=> GDP + G00004 (R05973, EC 2.4.1.132). Catalysed by alpha-1,3/alpha-1,6-mannosyltransferase: EGR_09601.
5. (GlcNAc)2 (Man)2 (PP-Dol)1 => (GlcNAc)2 (Man)3 (PP-Dol)1. GDP-D-mannose + G00004 <=> GDP + G00005 (R06238, EC 2.4.1.257). Catalysed by alpha-1,3/alpha-1,6-mannosyltransferase: EGR_09601.
6. (GlcNAc)2 (Man)3 (PP-Dol)1 => (GlcNAc)2 (Man)4 (PP-Dol)1. G00005 + GDP-D-mannose <=> G10526 + GDP (R06127, EC 2.4.1.131). Catalysed by alpha-1,2-mannosyltransferase: EGR_04314.
7. (GlcNAc)2 (Man)4 (PP-Dol)1 => (GlcNAc)2 (Man)5 (PP-Dol)1. G10526 + GDP-D-mannose <=> G00006 + GDP (R06128, EC 2.4.1.131). Catalysed by alpha-1,2-mannosyltransferase: EGR_04314.
8. (GlcNAc)2 (Man)5 (PP-Dol)1 => (GlcNAc)2 (Man)6 (PP-Dol)1. Dolichyl phosphate D-mannose + G00006 <=> Dolichyl phosphate + G10595 (R06258, EC 2.4.1.258). Catalysed by alpha-1,3-mannosyltransferase: EGR_05095, EGR_05102.
9. (GlcNAc)2 (Man)6 (PP-Dol)1 => (GlcNAc)2 (Man)7 (PP-Dol)1. Reaction R06259.
10. (GlcNAc)2 (Man)7 (PP-Dol)1 => (GlcNAc)2 (Man)8 (PP-Dol)1. Dolichyl phosphate D-mannose + G10596 <=> Dolichyl phosphate + G10597 (R06260, EC 2.4.1.260). Catalysed by alpha-1,6-mannosyltransferase: EGR_00931.
11. (GlcNAc)2 (Man)8 (PP-Dol)1 => (GlcNAc)2 (Man)9 (PP-Dol)1. Reaction R06261.
12. From the substrate of step 1: Dolichyl phosphate => Dolichyl beta-D-glucosyl phosphate. UDP-glucose + Dolichyl phosphate <=> UDP + Dolichyl beta-D-glucosyl phosphate (R01005, EC 2.4.1.117). Catalysed by dolichyl-phosphate beta-glucosyltransferase: EGR_01390.
13. Dolichyl beta-D-glucosyl phosphate + (GlcNAc)2 (Man)9 (PP-Dol)1 => (Glc)1 (GlcNAc)2 (Man)9 (PP-Dol)1. Dolichyl D-glucosyl phosphate + G00007 <=> Dolichyl phosphate + G10598 (R06262, EC 2.4.1.267). Catalysed by alpha-1,3-glucosyltransferase: EGR_03476.
14. (Glc)1 (GlcNAc)2 (Man)9 (PP-Dol)1 => (Glc)2 (GlcNAc)2 (Man)9 (PP-Dol)1. Dolichyl D-glucosyl phosphate + G10598 <=> Dolichyl phosphate + G10599 (R06263, EC 2.4.1.265). Catalysed by alpha-1,3-glucosyltransferase: EGR_08455.
15. (Glc)2 (GlcNAc)2 (Man)9 (PP-Dol)1 => (Glc)3 (GlcNAc)2 (Man)9 (PP-Dol)1. Dolichyl D-glucosyl phosphate + G10599 <=> Dolichyl phosphate + G00008 (R06264, EC 2.4.1.256). Catalysed by alpha-1,2-glucosyltransferase: EGR_06905.

[Further reactions]
  (GlcNAc)3 (Man)5 (Asn)1 => (GlcNAc)3 (Man)3 (Asn)1. G00013 + 2 H2O <=> G00014 + 2 alpha-D-Mannose (R05984, EC 3.2.1.114). Catalysed by alpha-mannosidase II: EGR_08871.
  (GlcNAc)3 (Man)3 (Asn)1 => (GlcNAc)4 (Man)3 (Asn)1. UDP-N-acetyl-D-glucosamine + G00014 <=> UDP + G00015 (R05985, EC 2.4.1.143). Catalysed by alpha-1,6-mannosyl-glycoprotein beta-1,2-N-acetylglucosaminyltransferase: EGR_00151.
  (GlcNAc)4 (Man)3 (Asn)1 => Core fucose. GDP-L-fucose + G00015 <=> GDP + Core fucose (R05988, EC 2.4.1.68). Catalysed by glycoprotein 6-alpha-L-fucosyltransferase: EGR_01330, EGR_10461.
  (Glc)3 (GlcNAc)2 (Man)9 (PP-Dol)1 + Protein asparagine => Dolichyl diphosphate + (Glc)3 (GlcNAc)2 (Man)9 (Asn)1. Protein asparagine + G00008 <=> Dolichyl diphosphate + G00009 (R05976, EC 2.4.99.18). Catalysed by dolichyl-diphosphooligosaccharide---protein glycosyltransferase: EGR_00913, EGR_09983; dolichyl-diphosphooligosaccharide---protein glycosyltransferase subunit 1 (ribophorin I): EGR_00940; dolichyl-diphosphooligosaccharide---protein glycosyltransferase subunit 2 (ribophorin II): EGR_08783; dolichyl-diphosphooligosaccharide---protein glycosyltransferase subunit DAD1/OST2: EGR_08945; dolichyl-diphosphooligosaccharide---protein glycosyltransferase subunit DDOST/WBP1: EGR_03891; dolichyl-diphosphooligosaccharide---protein glycosyltransferase subunit MAGT1/TUSC3: EGR_04990; oligosaccharyltransferase complex subunit OSTC: EGR_01333; transmembrane protein 258: EGR_01921; dolichyl-diphosphooligosaccharide--protein glycosyltransferase subunit KCP2: EGR_06937.
  Dolichol => Dolichyl phosphate. CTP + Dolichol <=> CDP + Dolichyl phosphate (R01018, EC 2.7.1.108). Catalysed by dolichol kinase: EGR_04642.
  GDP-mannose + Dolichyl phosphate => Dolichyl phosphate D-mannose. GDP-mannose + Dolichyl phosphate <=> GDP + Dolichyl phosphate D-mannose (R01009, EC 2.4.1.83). Catalysed by dolichol-phosphate mannosyltransferase: EGR_01475.
  (GlcNAc)2 (Man)5 (Asn)1 => (GlcNAc)3 (Man)5 (Asn)1. UDP-N-acetyl-D-glucosamine + G00012 <=> UDP + G00013 (R05983, EC 2.4.1.101). Catalysed by alpha-1,3-mannosyl-glycoprotein beta-1,2-N-acetylglucosaminyltransferase: EGR_07167.
  Polyprenol => Dolichol. Dolichol + NADP+ <=> Polyprenol + NADPH + H+ (R12299, EC 1.3.1.94). Catalysed by 3-oxo-5-alpha-steroid 4-dehydrogenase 3 / polyprenol reductase: EGR_04368.
  ditrans,polycis-Polyprenal => Dolichal. Dolichal + NADP+ <=> ditrans,polycis-Polyprenal + NADPH + H+ (R13444, EC 1.3.1.94). Catalysed by 3-oxo-5-alpha-steroid 4-dehydrogenase 3 / polyprenol reductase: EGR_04368.

[Interactions and regulation (reference wiring, genes placed by orthology)]
  EGR_00365 [MAN1B] is linked to EGR_04601 [MAN1A_C] (relation type not given).
  EGR_04601 [MAN1A_C] is linked to EGR_07167 [MGAT1] (relation type not given).

Name of this pathway: N-Glycan biosynthesis - Echinococcus granulosus (hydatid tapeworm)
KEGG pathway egl00510
Class: Metabolism > Glycan biosynthesis and metabolism

N-glycans or asparagine-linked glycans are major constituents of glycoproteins in eukaryotes. N-glycans are covalently attached to asparagine with the consensus sequence of Asn-X-Ser/Thr by an N-glycosidic bond, GlcNAc b1- Asn. Biosynthesis of N-glycans begins on the cytoplasmic face of the ER membrane with the transferase reaction of UDP-GlcNAc and the lipid-like precursor P-Dol (dolichol phosphate) to generate GlcNAc a1- PP-Dol. After sequential addition of monosaccharides by ALG glycosyltransferases, the N-glycan precursor is attached by the OST (oligosaccharyltransferase) complex to the polypeptide chain that is being synthesized and translocated through the ER membrane. The protein-bound N-glycan precursor is subsequently trimmed, extended, and modified in the ER and Golgi by a complex series of reactions catalyzed by membrane-bound glycosidases and glycosyltransferases. N-glycans thus synthesized are classified into three types: high-mannose type, complex type, and hybrid type. Defects in N-glycan biosynthesis lead to a variety of human diseases known as congenital disorders of glycosylation.

[Modules complete in this genome]
  N-glycosylation by oligosaccharyltransferase (M00072)
  N-glycan precursor trimming (M00073)
